Organism: Rattus norvegicus (translated from human by orthology)

Regulation collected from pathway and interaction resources:
A6I0E7 activates [this gene product] [CellCall, CellTalkDB, DIP, DLRP, EMBRACE, Fantom5, Guide2Pharma, HINT, HPMR, HPRD, IntAct, Lit-BM-17, Ramilowski2015, SIGNOR, STRING, SignaLink3, UniProt, Wang, connectomeDB2020, iTALK; PMID 10812968, 7810882, 8627290, 7539796, 18775332, 20584990, 36930708, 10966616, 23331499, 8081242]
Clcf1 activates [this gene product] [CellTalkDB, EMBRACE, Fantom5, Guide2Pharma, HINT, HPMR, HPRD, Ramilowski2015, SIGNOR, STRING, Wang, connectomeDB2020, iTALK; PMID 10966616, 36930708, 11285233, 11294841]
Crlf1 activates [this gene product] [Guide2Pharma, HINT, HPRD, connectomeDB2020; PMID 10966616, 26858303, 23355913]
A0A8I6GAS1 acts on [this gene product] [Cellinker, Fantom5, HPRD, Ramilowski2015, SPIKE, iTALK; PMID 16189514, 16713569]
A6HIY5 acts on [this gene product] [Cellinker, Fantom5, HPRD, Ramilowski2015, SPIKE, iTALK; PMID 16189514, 16713569]
ENSRNOG00000068861 acts on [this gene product] [Cellinker, Fantom5, HPRD, Ramilowski2015, SPIKE, iTALK; PMID 16189514, 16713569]
A0A8I5XWJ7 acts on [this gene product] [Cellinker, Wojtowicz2020; PMID 32822567]
Sorl1 (Sortilin-related receptor) acts on [this gene product] [Cellinker, IntAct; PMID 26858303]
Signalling regulators without a cited paper, each activates [this gene product]: A0A0G2K7Q3 [Wang]
Signalling regulators without a cited paper, each inhibits [this gene product]: A0A8I6A963, A6H9E6, A6HL40, A6K4I9, Cbl, Cblb, Cblc, Ptpn6, Socs2 [Wang]
Binding partners, no direction known: A0A0G2K0E4 [HPRD, SPIKE; PMID 16189514, 16713569]; A6KGG5 [BioGRID, HINT, HPRD, Wang; PMID 11943154, 12707266, 11285233]; Abl1 [DOMINO, SPIKE; PMID 17474147]; Appbp2 [HPRD, SPIKE; PMID 16189514]; Crk [DOMINO, SPIKE; PMID 17474147]; Fyn [DOMINO, SPIKE; PMID 17474147]; Il6st [HINT, HPRD, Wang; PMID 12707266, 36930708, 11285233]; Nck1 [DOMINO, SPIKE; PMID 17474147]

Target: Cntfr
Identifier: A0A8I5Y668